Target: Arhgap24
Organism: Mus musculus (translated from human by orthology)
Evidence: text mining, prediction, high-throughput screens or automatic expansion of pathway diagrams; not curated as such by hand
Identifier: Q8C4V1
Protein name: Rho GTPase-activating protein 24

Text-mined or predicted regulation:
1. Ar (Androgen receptor) regulates transcription of Arhgap24 [HTRIdb, ReMap, DoRothEA confidence D; PMID 20610535]
2. Transcription factors without a cited paper, each regulates transcription of Arhgap24: Ahr, Arnt, Atf2, Atf3, Batf, Bcl6, Bhlhe22, Cdx2, Cebpg, Ebf1, Elf3, Eomes, Erg, Esrra, Fosl1, Fosl2, Foxa2, Foxo1, Foxp1, Gtf2b, Hes1, Hhex, Hoxb13, Irf1, Klf6, Mafg, Mafk, Meis1, Myc, Myod1, Nfic, Nme2, Nr2f2, Nr3c1, Onecut1, Otx2, Pax8, Pbx2, Pdx1, Pgr, Pou4f2, Rbpj, Runx1, Runx2, Runx3, Six2, Smad3, Smad4, Sox11, Stat5a, Tal1, Tcf4, Tcf7l2, Tead4, Terf1, Terf2, Vdr [ReMap, DoRothEA confidence D]; Cebpa, Esr1, Foxa1, Gata2, Gata3, Sox2 [PAZAR, ReMap, DoRothEA confidence B]; Cebpb, Jun [ENCODE-proximal, ReMap, DoRothEA confidence D]; Ctcf, E2f1, Egr1, Hnf4a, Stat1, Tfap2c, Tp53 [PAZAR, DoRothEA confidence D]; Ep300, Hdac2, Max, Nanog, Pou5f1, Sin3a, Yy1 [ENCODE-distal]; Fos, Spi1 [ENCODE-proximal, PAZAR, ReMap, DoRothEA confidence B]; Hnf1b, Meis2, Nfkb2 [HOCOMOCO, JASPAR, ReMap, DoRothEA confidence C]; Irf4, Mafb, Rela, Spib [HOCOMOCO, ReMap, DoRothEA confidence C]; Mef2a, Mef2c [ARACNe-GTEx, ReMap, DoRothEA confidence C]; Mitf [ARACNe-GTEx, PAZAR, ReMap, DoRothEA confidence B]; Nfkb1 [JASPAR, ReMap, DoRothEA confidence C]; Sp1, Tcf12 [ENCODE-distal, ReMap, DoRothEA confidence D]